Organism: Gemmata obscuriglobus DSM 5831, genome GCF_003149495.1 (Planctomycetota); 8 of 11 orthologous groups of one pathway present.

- Cdd, Cytidine deaminase (COG0295; EC 3.5.4.5): C1280_RS09815 (WP_010041287.1, 137 aa)
- SsnA, Cytosine deaminase (COG0402; EC 3.5.4.1): C1280_RS35355 (WP_010043547.1, 398 aa)
- Upp, Uracil phosphoribosyltransferase (COG0035; EC 2.4.2.9): C1280_RS11220 (WP_010042397.1, 209 aa)
- DeoA, Thymidine phosphorylase (COG0213; EC 2.4.2.4): C1280_RS11215 (WP_010042399.1, 437 aa)
- NrdB, Ribonucleotide reductase beta subunit (COG0208; EC 1.17.4.1): C1280_RS24990 (WP_010044235.1, 332 aa), C1280_RS25030 (WP_010044216.1, 70 aa)
- NrdA, Ribonucleotide reductase alpha subunit (COG0209; EC 1.17.4.1): C1280_RS10990 (WP_010048766.1, 1246 aa), C1280_RS24985 (WP_010044237.1, 797 aa)
- Udp, Uridine phosphorylase (COG2820; EC 2.4.2.3): C1280_RS19450 (WP_010038255.1, 260 aa)
- URH1, Pyrimidine-specific ribonucleoside hydrolase (COG1957; EC 3.2.2.8): C1280_RS01485 (WP_010039586.1, 308 aa)
Not found in this genome: PyrR (COG2065), Udk (COG0572), Tdk (COG1435)

Pathway or system: Pyrimidine salvage.
